A KEGG organism pathway
Organism: Alexandromys fortis (reed vole) (Eukaryotes > Animals > Mammals > Rodents)
The steps and any description are KEGG's general ones. This genome's genes are matched to them by orthology.

[Interactions and regulation (reference wiring, genes placed by orthology)]
* Nos1 is linked to Gucy1a2 group (Gucy1a2, Gucy1a1, Gucy1b1, 126507598 [GUCY1B]) and Hras/Kras/Nras via Nitric oxide.
* Hras/Kras/Nras activates Braf/Raf1/Araf.
* Braf/Raf1/Araf activates Map2k1/Map2k2.
* Map2k1/Map2k2 activates Mapk1/Mapk3.
* Mapk1/Mapk3 activates Pla2g4c group (Pla2g4c, Pla2g4d, Pla2g4b, Pla2g4e, Pla2g4f, Pla2g4a).
* Pla2g4c group is linked to Prkca/Prkcb/Prkcg via Arachidonate.
* Prkca/Prkcb/Prkcg is linked to Cacna1a via Calcium cation.
* Cacna1a is linked to Calcium cation via Prkca/Prkcb/Prkcg.
* Gucy1a2 group is linked to Prkg1/Prkg2 via 3',5'-Cyclic GMP.
* Prkg1/Prkg2 activates Ppp1r17.
* Ppp1r17 inhibits Ppp2r1b group (Ppp2r1b, Ppp2cb, Ppp2ca, 126494768 [PPP2R1]).
* Ppp2r1b group inhibits Map2k1/Map2k2, Mapk1/Mapk3 and Prkca/Prkcb/Prkcg.
* 126513774 [GRID2] is linked to L-Glutamate (relation type not given).
* Grm1 is linked to L-Glutamate (relation type not given).
* Grm1 activates Gna12 group (Gna12, Gnao1, Gnaz, Gnai3, Gnai2, Gnai1, Gna13, 126512093 [GNAI], 126508019 [GNAS], 126508023 [GNAS]) and Gna11/126510731 [GNAQ].
* Gna11/126510731 [GNAQ] activates Plcb1 group (Plcb1, Plcb4, Plcb2, Plcb3).
* Plcb1 group is linked to Prkca/Prkcb/Prkcg via Diacylglycerol.
* Plcb1 group is linked to Itpr1/Itpr2/Itpr3 via D-myo-Inositol 1,4,5-trisphosphate.
* Gna12 group activates Pla2g4c group.
* Gria1/Gria2/Gria3 is linked to L-Glutamate (relation type not given).
* Gria1/Gria2/Gria3 activates Lyn.
* Lyn activates Prkca/Prkcb/Prkcg.
* Ryr1 is linked to Calcium cation and Cacna1a via Prkca/Prkcb/Prkcg.
* Crh activates Crhr1.
* Crhr1 activates Gna12 group.
* Igf1 activates Igf1r.
* Igf1r activates Gna12 group.

[Genes]
* Prkca (126514970): protein kinase C alpha type [K02677; EC 2.7.11.13]
* Hras (126498807): GTPase HRas [K02833]
* 126494768: serine/threonine-protein phosphatase 2A regulatory subunit A [K03456]
* Ppp2r1b (126510088): serine/threonine-protein phosphatase 2A regulatory subunit A [K03456]
* Cacna1a (126487773): voltage-dependent calcium channel P/Q type alpha-1A [K04344]
* Gna12 (126514346): guanine nucleotide-binding protein subunit alpha-12 [K04346]
* Braf (126505149): serine/threonine-protein kinase B-raf isoform X1 [K04365; EC 2.7.11.1]
* Raf1 (126505550): RAF proto-oncogene serine/threonine-protein kinase isoform X1 [K04366; EC 2.7.11.1]
* Map2k1 (126507499): dual specificity mitogen-activated protein kinase kinase 1 isoform X1 [K04368; EC 2.7.12.2]
* Map2k2 (126489299): dual specificity mitogen-activated protein kinase kinase 2 isoform X1 [K04369; EC 2.7.12.2]
* Mapk1 (126489023): mitogen-activated protein kinase 1 [K04371; EC 2.7.11.24]
* Mapk3 (126515955): mitogen-activated protein kinase 3 [K04371; EC 2.7.11.24]
* Ppp2cb (126504430): serine/threonine-protein phosphatase 2A catalytic subunit beta isoform [K04382; EC 3.1.3.16]
* Ppp2ca (126510980): serine/threonine-protein phosphatase 2A catalytic subunit alpha isoform [K04382; EC 3.1.3.16]
* Gnao1 (126502958): guanine nucleotide-binding protein G(o) subunit alpha isoform X1 [K04534]
* Gnaz (126502048): guanine nucleotide-binding protein G(z) subunit alpha [K04535]
* Crhr1 (126487546): corticotropin releasing hormone receptor 1 [K04578]
* Grm1 (126513312): metabotropic glutamate receptor 1 [K04603]
* Gnai3 (126487932): guanine nucleotide-binding protein G(i) subunit alpha [K04630]
* Gnai2 (126499907): guanine nucleotide-binding protein G(i) subunit alpha [K04630]
* Gnai1 (126500134): guanine nucleotide-binding protein G(i) subunit alpha [K04630]
* 126512093: guanine nucleotide-binding protein G(i) subunit alpha [K04630]
* 126508019: guanine nucleotide-binding protein G(s) subunit alpha [K04632]
* 126508023: guanine nucleotide-binding protein G(s) subunit alpha [K04632]
* 126510731: guanine nucleotide-binding protein G(q) subunit alpha [K04634]
* Gna11 (126489320): guanine nucleotide-binding protein subunit alpha-11 [K04635]
* Gna13 (126514965): guanine nucleotide-binding protein subunit alpha-13 [K04639]
* Itpr1 (126490074): inositol 1,4,5-triphosphate receptor type 1 [K04958]
* Itpr2 (126515231): inositol 1,4,5-triphosphate receptor type 2 [K04959]
* Itpr3 (126499493): inositol 1,4,5-triphosphate receptor type 3 [K04960]
* Ryr1 (126486804): ryanodine receptor 1 [K04961]
* Igf1r (126505922): insulin-like growth factor 1 receptor [K05087; EC 2.7.10.1]
* Gria1 (126510905): glutamate receptor 1 [K05197]
* Gria2 (126511550): glutamate receptor 2 [K05198]
* Gria3 (126486565): glutamate receptor 3 [K05199]
* 126513774: glutamate receptor delta-2 subunit [K05207]
* Crh (126501418): corticoliberin [K05256]
* Igf1 (126503857): insulin-like growth factor I isoform X1 [K05459]
* Lyn (126515585): tyrosine-protein kinase Lyn isoform X1 [K05854; EC 2.7.10.2]
* Plcb1 (126494829): 1-phosphatidylinositol 4,5-bisphosphate phosphodiesterase beta-1 isoform X1 [K05858; EC 3.1.4.11]
* Plcb4 (126496688): 1-phosphatidylinositol 4,5-bisphosphate phosphodiesterase beta-4 isoform X1 [K05858; EC 3.1.4.11]
* Plcb2 (126496753): 1-phosphatidylinositol 4,5-bisphosphate phosphodiesterase beta-2 isoform X1 [K05858; EC 3.1.4.11]
* Plcb3 (126498359): 1-phosphatidylinositol 4,5-bisphosphate phosphodiesterase beta-3 [K05858; EC 3.1.4.11]
* Prkg1 (126511287): cGMP-dependent protein kinase 1 isoform X1 [K07376; EC 2.7.11.12]
* Kras (126515221): GTPase KRas isoform X1 [K07827]
* Nras (126510868): GTPase NRas [K07828]
* Ppp1r17 (126509560): protein phosphatase 1 regulatory subunit 17 [K08067]
* Araf (126496069): serine/threonine-protein kinase A-Raf [K08845; EC 2.7.11.1]
* Gucy1a2 (126491155): guanylate cyclase soluble subunit alpha-2 [K12318; EC 4.6.1.2]
* Gucy1a1 (126511597): guanylate cyclase soluble subunit alpha-1 [K12318; EC 4.6.1.2]
* 126507598: guanylate cyclase soluble subunit beta-2-like [K12319; EC 4.6.1.2]
* Gucy1b1 (126511607): guanylate cyclase soluble subunit beta-1 [K12319; EC 4.6.1.2]
* Nos1 (126511745): LOW QUALITY PROTEIN: nitric oxide synthase, brain [K13240; EC 1.14.13.39]
* Pla2g4c (126494649): cytosolic phospholipase A2 gamma isoform X1 [K16342; EC 3.1.1.4]
* Pla2g4d (126495156): cytosolic phospholipase A2 delta [K16342; EC 3.1.1.4]
* Pla2g4b (126495559): cytosolic phospholipase A2 beta isoform X1 [K16342; EC 3.1.1.4]
* Pla2g4e (126496837): cytosolic phospholipase A2 epsilon isoform X1 [K16342; EC 3.1.1.4]
* Pla2g4f (126496849): cytosolic phospholipase A2 zeta isoform X1 [K16342; EC 3.1.1.4]
* Pla2g4a (126514185): cytosolic phospholipase A2 [K16342; EC 3.1.1.4]
* Prkg2 (126506457): cGMP-dependent protein kinase 2 isoform X1 [K19477; EC 2.7.11.12]
* Prkcb (126502354): protein kinase C beta type isoform X1 [K19662; EC 2.7.11.13]
* Prkcg (126493096): protein kinase C gamma type [K19663; EC 2.7.11.13]

This pathway is Long-term depression - Alexandromys fortis (reed vole).
KEGG pathway mfot04730
Class: Organismal Systems > Nervous system
